Organism: Gossypium tomentosum. Proteins placed by automatic annotation (unreviewed entries).

Member: molybdopterin synthase (EC 2.8.1.12). Genes: ES332_D08G014000v1 (A0A5D2JPE8), ES332_A08G013300v1 (A0A5D2P979)
  2 [molybdopterin-synthase sulfur-carrier protein]-C-terminal-Gly-aminoethanethioate + cyclic pyranopterin phosphate + H2O = molybdopterin + 2 [molybdopterin-synthase sulfur-carrier protein]-C-terminal Gly-Gly + 2 H(+) [RHEA:26333]
Member: molybdopterin molybdotransferase (EC 2.10.1.1); molybdopterin adenylyltransferase (EC 2.7.7.75). Genes: ES332_D05G083800v1 (A0A5D2KRW6), ES332_A05G081900v1 (A0A5D2QBS1)
  adenylyl-molybdopterin + molybdate = Mo-molybdopterin + AMP + H(+) [RHEA:35047]
  molybdopterin + ATP + H(+) = adenylyl-molybdopterin + diphosphate [RHEA:31331]
Member: molybdopterin-synthase adenylyltransferase (EC 2.7.7.80); molybdopterin synthase sulfurtransferase (EC 2.8.1.11). Genes: MOCS3 (ES332_D05G438900v1, A0A5D2L6L2), MOCS3 (ES332_A04G015600v1, A0A5D2QWN2)
  [molybdopterin-synthase sulfur-carrier protein]-C-terminal Gly-Gly + ATP + H(+) = [molybdopterin-synthase sulfur-carrier protein]-C-terminal Gly-Gly-AMP + diphosphate [RHEA:43616]
  [molybdopterin-synthase sulfur-carrier protein]-C-terminal Gly-Gly-AMP + S-sulfanyl-L-cysteinyl-[cysteine desulfurase] + AH2 = [molybdopterin-synthase sulfur-carrier protein]-C-terminal-Gly-aminoethanethioate + L-cysteinyl-[cysteine desulfurase] + A + AMP + 2 H(+) [RHEA:48612]
Member: GTP 3',8-cyclase (EC 4.1.99.22). Genes: ES332_A08G013100v1 (A0A5D2PAA9)
  GTP + AH2 + S-adenosyl-L-methionine = (8S)-3',8-cyclo-7,8-dihydroguanosine 5'-triphosphate + 5'-deoxyadenosine + L-methionine + A + H(+) [RHEA:49576]
Member: cyclic pyranopterin monophosphate synthase (EC 4.6.1.17). Genes: ES332_D11G110500v1 (A0A5D2IME8), ES332_A11G110400v1 (A0A5D2N9V2)
  (8S)-3',8-cyclo-7,8-dihydroguanosine 5'-triphosphate = cyclic pyranopterin phosphate + diphosphate [RHEA:49580]
Member: cyclic pyranopterin monophosphate synthase (EC 4.6.1.17); GTP 3',8-cyclase (EC 4.1.99.22). Genes: ES332_D08G013800v1 (A0A5D2JNU5), ES332_A08G013100v1 (A0A5D2P9G0)
  (8S)-3',8-cyclo-7,8-dihydroguanosine 5'-triphosphate = cyclic pyranopterin phosphate + diphosphate [RHEA:49580]
  GTP + AH2 + S-adenosyl-L-methionine = (8S)-3',8-cyclo-7,8-dihydroguanosine 5'-triphosphate + 5'-deoxyadenosine + L-methionine + A + H(+) [RHEA:49576]
Other members. Genes: ES332_D06G223300v1 (A0A5D2KLH7), ES332_D05G083800v1 (A0A5D2KSR6), ES332_A06G202000v1 (A0A5D2Q6T3)

Pathway: molybdopterin biosynthesis (cofactor biosynthesis) in Gossypium tomentosum.
